Benzoate degradation - Nocardioides dokdonensis
KEGG pathway ndk00362
Organism: Nocardioides dokdonensis (Prokaryotes > Bacteria > Actinomycetota > Nocardioides)
The steps and any description are KEGG's general ones. This genome's genes are matched to them by orthology.
Class: Metabolism > Xenobiotics biodegradation and metabolism

## Reactions
  2-Oxo-2,3-dihydrofuran-5-acetate => 3-Oxoadipate. 2-Oxo-2,3-dihydrofuran-5-acetate + H2O <=> 3-Oxoadipate (R02991, EC 3.1.1.24). Catalysed by 3-oxoadipate enol-lactonase / 4-carboxymuconolactone decarboxylase: catD_1 (I601_1607).
  2-Hydroxy-2,4-pentadienoate => 4-Hydroxy-2-oxopentanoate. 2-Hydroxy-2,4-pentadienoate + H2O <=> 4-Hydroxy-2-oxopentanoate (R02601, EC 4.2.1.80). Catalysed by 2-keto-4-pentenoate hydratase: mhpD (I601_0559).
  4-Hydroxy-2-oxopentanoate => Acetaldehyde + Pyruvate. Acetaldehyde + Pyruvate <=> 4-Hydroxy-2-oxopentanoate (R00750, EC 4.1.3.39). Catalysed by 4-hydroxy 2-oxovalerate aldolase: I601_3471, mhpE (I601_0557).
  Acetaldehyde <=> Acetyl-CoA. Acetaldehyde + CoA + NAD+ <=> Acetyl-CoA + NADH + H+ (R00228, EC 1.2.1.10). Catalysed by acetaldehyde dehydrogenase: mhpF_2 (I601_3472), mhpF_1 (I601_0558).
  3-Oxoadipyl-CoA => Succinyl-CoA + Acetyl-CoA. Succinyl-CoA + Acetyl-CoA <=> CoA + 3-Oxoadipyl-CoA (R00829, EC 2.3.1.16). Catalysed by acetyl-CoA acyltransferase: paaJ (I601_3540), fadA_5 (I601_3463), pcaF_1 (I601_0615).
  2-Carboxy-2,5-dihydro-5-oxofuran-2-acetate <=> 2-Oxo-2,3-dihydrofuran-5-acetate. 2-Carboxy-2,5-dihydro-5-oxofuran-2-acetate <=> 2-Oxo-2,3-dihydrofuran-5-acetate + CO2 (R03470, EC 4.1.1.44). Catalysed by 3-oxoadipate enol-lactonase / 4-carboxymuconolactone decarboxylase: catD_1.
  3-Hydroxypimeloyl-CoA => 3-Oxopimeloyl-CoA. 3-Hydroxypimeloyl-CoA + NAD+ <=> 3-Oxopimeloyl-CoA + NADH + H+ (R05305, EC 1.1.1.35). Catalysed by 3-hydroxyacyl-CoA dehydrogenase / enoyl-CoA hydratase / 3-hydroxybutyryl-CoA epimerase: fadJ (I601_1115).
  3-Oxopimeloyl-CoA => Glutaryl-CoA. 3-Oxopimeloyl-CoA + CoA <=> Glutaryl-CoA + Acetyl-CoA (R05586, EC 2.3.1.16). Catalysed by acetyl-CoA acyltransferase: paaJ, fadA_5, pcaF_1.
  Glutaryl-CoA => Crotonoyl-CoA. Glutaryl-CoA + Electron-transferring flavoprotein <=> Crotonoyl-CoA + Reduced electron-transferring flavoprotein + CO2 (R02488, EC 1.3.8.6). Catalysed by glutaryl-CoA dehydrogenase: mmgC_12 (I601_2075).
  Crotonoyl-CoA => (S)-3-Hydroxybutanoyl-CoA. (S)-3-Hydroxybutanoyl-CoA <=> Crotonoyl-CoA + H2O (R03026, EC 4.2.1.17). Catalysed by enoyl-CoA hydratase: echA8_3 (I601_3873); 3-hydroxyacyl-CoA dehydrogenase / enoyl-CoA hydratase / 3-hydroxybutyryl-CoA epimerase: fadJ.
  (S)-3-Hydroxybutanoyl-CoA => Acetoacetyl-CoA. (S)-3-Hydroxybutanoyl-CoA + NADP+ <=> Acetoacetyl-CoA + NADPH + H+ (R01976, EC 1.1.1.157). Catalysed by 3-hydroxybutyryl-CoA dehydrogenase: fadB2_2 (I601_3903), fadB2_1 (I601_0852).
  Acetoacetyl-CoA => Acetyl-CoA. 2 Acetyl-CoA <=> CoA + Acetoacetyl-CoA (R00238, EC 2.3.1.16, 2.3.1.9). Catalysed by acetyl-CoA C-acetyltransferase: I601_3459, fadA_5, fadI (I601_3532), fadA_3 (I601_1116), bktB_2 (I601_1183), I601_3890, fadA_1 (I601_0593), fadA_2 (I601_0597), pcaF_1, fadA_4 (I601_2361), I601_0654; acetyl-CoA acyltransferase: paaJ, fadA_5, pcaF_1.
